Acetyl-CoA biosynthesis in Achromobacter agilis

Class: Metabolic intermediate biosynthesis. Proteins placed by automatic annotation (unreviewed entries).

Sub-pathway: acetyl-CoA from acetate
Step 1 of 2: acetate kinase (EC 2.7.2.1). Genes: ackA (AGI3411_04294, A0A446CPP3)
  acetate + ATP = acetyl phosphate + ADP [RHEA:11352]
